Cell Envelope Biosynthesis in Sulfitobacter noctilucae NB 68
Subsystem of EMBL GEMs Sulfitobacter noctilucae NB 68, a genome-scale metabolic model of Sulfitobacter noctilucae NB 68. It holds 121 reactions and 46 genes.
The model file names no subsystems; reactions are grouped by the subsystem or pathway that their identifiers have in BiGG, VMH, KEGG or MetaCyc, so a group may be only a fragment of its pathway.

- Acetoacetyl-ACP + H+ + NADPH <=> (3R)-3-Hydroxyacyl-[acyl-carrier protein] + NADP+ in the cytosol. 3-oxoacyl-[acyl-carrier-protein] reductase (n-C4:0) (EC 1.1.1.100), encoded by WP_025050644.1 or WP_025051663.1 or WP_025052677.1 or WP_025053339.1 or WP_025053357.1.
- (3R)-3-Hydroxyacyl-[acyl-carrier protein] => But-2-enoyl-[acyl-carrier protein] + H2O in the cytosol. 3-hydroxyacyl-[acyl-carrier-protein] dehydratase (n-C4:0) (EC 4.2.1.58), encoded by WP_025050783.1 or WP_025052848.1.
- But-2-enoyl-[acyl-carrier protein] + H+ + NADH => Butyryl-ACP (n-C4:0ACP) + NAD+ in the cytosol. Enoyl-[acyl-carrier-protein] reductase (NADH) (n-C4:0) (EC 2.3.1.-), encoded by WP_025053210.1.
- Butyryl-ACP (n-C4:0ACP) + H+ + Malonyl-[acyl-carrier protein] => 3-Oxohexanoyl-[acyl-carrier protein] + Acyl carrier protein + CO2 in the cytosol. 3-oxoacyl-[acyl-carrier-protein] synthase (n-C6:0) (EC 2.3.1.86), encoded by WP_025050779.1 or WP_025052680.1 or WP_025052990.1 or WP_025053178.1.
- 3-Oxohexanoyl-[acyl-carrier protein] + H+ + NADPH <=> (R)-3-Hydroxyhexanoyl-[acyl-carrier protein] + NADP+ in the cytosol. 3-oxoacyl-[acyl-carrier-protein] reductase (n-C6:0) (EC 2.3.1.86), encoded by WP_025050644.1 or WP_025051663.1 or WP_025052677.1 or WP_025053339.1 or WP_025053357.1.
- (R)-3-Hydroxyhexanoyl-[acyl-carrier protein] => H2O + Trans-Hex-2-enoyl-[acyl-carrier protein] in the cytosol. 3-hydroxyacyl-[acyl-carrier-protein] dehydratase (n-C6:0) (EC 4.2.1.59), encoded by WP_025050783.1 or WP_025052848.1.
- H+ + NADH + Trans-Hex-2-enoyl-[acyl-carrier protein] => Hexanoyl-ACP (n-C6:0ACP) + NAD+ in the cytosol. Enoyl-[acyl-carrier-protein] reductase (NADH) (n-C6:0) (EC 2.3.1.-), encoded by WP_025053210.1.
- H+ + Hexanoyl-ACP (n-C6:0ACP) + Malonyl-[acyl-carrier protein] => 3-Oxooctanoyl-[acyl-carrier protein] + Acyl carrier protein + CO2 in the cytosol. 3-oxoacyl-[acyl-carrier-protein] synthase (n-C8:0) (EC 2.3.1.86), encoded by WP_025050779.1 or WP_025052680.1 or WP_025052990.1 or WP_025053178.1.
- 3-Oxooctanoyl-[acyl-carrier protein] + H+ + NADPH <=> (R)-3-Hydroxyoctanoyl-[acyl-carrier protein] + NADP+ in the cytosol. 3-oxoacyl-[acyl-carrier-protein] reductase (n-C8:0) (EC 2.3.1.86), encoded by WP_025050644.1 or WP_025051663.1 or WP_025052677.1 or WP_025053339.1 or WP_025053357.1.
- (R)-3-Hydroxyoctanoyl-[acyl-carrier protein] => H2O + Trans-Oct-2-enoyl-[acyl-carrier protein] in the cytosol. 3-hydroxyacyl-[acyl-carrier-protein] dehydratase (n-C8:0) (EC 4.2.1.59), encoded by WP_025050783.1 or WP_025052848.1.
- H+ + NADH + Trans-Oct-2-enoyl-[acyl-carrier protein] => NAD+ + Octanoyl-ACP (n-C8:0ACP) in the cytosol. Enoyl-[acyl-carrier-protein] reductase (NADH) (n-C8:0) (EC 2.3.1.-), encoded by WP_025053210.1.
- H+ + Malonyl-[acyl-carrier protein] + Octanoyl-ACP (n-C8:0ACP) => 3-Oxodecanoyl-[acyl-carrier protein] + Acyl carrier protein + CO2 in the cytosol. 3-oxoacyl-[acyl-carrier-protein] synthase (n-C10:0) (EC 2.3.1.86), encoded by WP_025050779.1 or WP_025052680.1 or WP_025052990.1 or WP_025053178.1.
- 3-Oxodecanoyl-[acyl-carrier protein] + H+ + NADPH <=> (R)-3-Hydroxydecanoyl-[acyl-carrier protein] + NADP+ in the cytosol. 3-oxoacyl-[acyl-carrier-protein] reductase (n-C10:0) (EC 2.3.1.86), encoded by WP_025050644.1 or WP_025051663.1 or WP_025052677.1 or WP_025053339.1 or WP_025053357.1.
- (R)-3-Hydroxydecanoyl-[acyl-carrier protein] => H2O + Trans-Dec-2-enoyl-[acyl-carrier protein] in the cytosol. 3-hydroxyacyl-[acyl-carrier-protein] dehydratase (n-C10:0) (EC 4.2.1.59), encoded by WP_025050783.1 or WP_025052848.1.
- H+ + NADH + Trans-Dec-2-enoyl-[acyl-carrier protein] => Decanoyl-ACP (n-C10:0ACP) + NAD+ in the cytosol. Enoyl-[acyl-carrier-protein] reductase (NADH) (n-C10:0) (EC 2.3.1.-), encoded by WP_025053210.1.
- Decanoyl-ACP (n-C10:0ACP) + H+ + Malonyl-[acyl-carrier protein] => 3-Oxododecanoyl-[acyl-carrier protein] + Acyl carrier protein + CO2 in the cytosol. 3-oxoacyl-[acyl-carrier-protein] synthase (n-C12:0) (EC 2.3.1.86), encoded by WP_025050779.1 or WP_025052680.1 or WP_025052990.1 or WP_025053178.1.
- 3-Oxododecanoyl-[acyl-carrier protein] + H+ + NADPH <=> (R)-3-Hydroxydodecanoyl-[acyl-carrier protein] + NADP+ in the cytosol. 3-oxoacyl-[acyl-carrier-protein] reductase (n-C12:0) (EC 2.3.1.86), encoded by WP_025050644.1 or WP_025051663.1 or WP_025052677.1 or WP_025053339.1 or WP_025053357.1.
- (R)-3-Hydroxydodecanoyl-[acyl-carrier protein] => H2O + Trans-Dodec-2-enoyl-[acyl-carrier protein] in the cytosol. 3-hydroxyacyl-[acyl-carrier-protein] dehydratase (n-C12:0) (EC 4.2.1.59), encoded by WP_025050783.1 or WP_025052848.1.
- H+ + NADH + Trans-Dodec-2-enoyl-[acyl-carrier protein] => Dodecanoyl-ACP (n-C12:0ACP) + NAD+ in the cytosol. Enoyl-[acyl-carrier-protein] reductase (NADH) (n-C12:0) (EC 2.3.1.-), encoded by WP_025053210.1.
- Dodecanoyl-ACP (n-C12:0ACP) + H+ + Malonyl-[acyl-carrier protein] => 3-Oxotetradecanoyl-[acyl-carrier protein] + Acyl carrier protein + CO2 in the cytosol. 3-oxoacyl-[acyl-carrier-protein] synthase (n-C14:0) (EC 2.3.1.86), encoded by WP_025050779.1 or WP_025052680.1 or WP_025052990.1 or WP_025053178.1.
- 3-Oxotetradecanoyl-[acyl-carrier protein] + H+ + NADPH <=> (R)-3-Hydroxytetradecanoyl-[acyl-carrier protein] + NADP+ in the cytosol. 3-oxoacyl-[acyl-carrier-protein] reductase (n-C14:0) (EC 2.3.1.86), encoded by WP_025050644.1 or WP_025051663.1 or WP_025052677.1 or WP_025053339.1 or WP_025053357.1.
- (R)-3-Hydroxytetradecanoyl-[acyl-carrier protein] => H2O + Trans-Tetradec-2-enoyl-[acyl-carrier protein] in the cytosol. 3-hydroxyacyl-[acyl-carrier-protein] dehydratase (n-C14:0) (EC 4.2.1.59), encoded by WP_025050783.1 or WP_025052848.1.
- H+ + NADH + Trans-Tetradec-2-enoyl-[acyl-carrier protein] => Myristoyl-ACP (n-C14:0ACP) + NAD+ in the cytosol. Enoyl-[acyl-carrier-protein] reductase (NADH) (n-C14:0) (EC 2.3.1.-), encoded by WP_025053210.1.
- H+ + Malonyl-[acyl-carrier protein] + Myristoyl-ACP (n-C14:0ACP) => 3-Oxohexadecanoyl-[acyl-carrier protein] + Acyl carrier protein + CO2 in the cytosol. 3-oxoacyl-[acyl-carrier-protein] synthase (n-C16:0) (EC 2.3.1.86), encoded by WP_025050779.1 or WP_025052680.1 or WP_025052990.1 or WP_025053178.1.
- 3-Oxohexadecanoyl-[acyl-carrier protein] + H+ + NADPH <=> R-3-hydroxypalmitoyl-[acyl-carrier protein] + NADP+ in the cytosol. 3-oxoacyl-[acyl-carrier-protein] reductase (n-C16:0) (EC 2.3.1.86), encoded by WP_025050644.1 or WP_025051663.1 or WP_025052677.1 or WP_025053339.1 or WP_025053357.1.
- R-3-hydroxypalmitoyl-[acyl-carrier protein] => H2O + Trans-Hexadec-2-enoyl-[acyl-carrier protein] in the cytosol. 3-hydroxyacyl-[acyl-carrier-protein] dehydratase (n-C16:0) (EC 4.2.1.59), encoded by WP_025050783.1 or WP_025052848.1.
- H+ + NADH + Trans-Hexadec-2-enoyl-[acyl-carrier protein] => NAD+ + Palmitoyl-ACP (n-C16:0ACP) in the cytosol. Enoyl-[acyl-carrier-protein] reductase (NADH) (n-C16:0) (EC 1.3.1.9), encoded by WP_025053210.1.
- H+ + Malonyl-[acyl-carrier protein] + Palmitoyl-ACP (n-C16:0ACP) => 3-Oxooctadecanoyl-[acyl-carrier protein] + Acyl carrier protein + CO2 in the cytosol. 3-oxoacyl-[acyl-carrier-protein] synthase (n-C18:0) (EC 2.3.1.41), encoded by WP_025050779.1 or WP_025052680.1 or WP_025052990.1 or WP_025053178.1.
- 3-Oxooctadecanoyl-[acyl-carrier protein] + H+ + NADPH <=> (R)-3-Hydroxyoctadecanoyl-[acyl-carrier protein] + NADP+ in the cytosol. 3-oxoacyl-[acyl-carrier-protein] reductase (n-C18:0) (EC 1.1.1.100), encoded by WP_025050644.1 or WP_025051663.1 or WP_025052677.1 or WP_025053339.1 or WP_025053357.1.
- (R)-3-Hydroxyoctadecanoyl-[acyl-carrier protein] => H2O + Trans-octadec-2-enoyl-[acyl-carrier protein] in the cytosol. 3-hydroxyacyl-[acyl-carrier-protein] dehydratase (n-C18:0) (EC 4.2.1.61), encoded by WP_025050783.1 or WP_025052848.1.
- H+ + NADH + Trans-octadec-2-enoyl-[acyl-carrier protein] => NAD+ + Octadecanoyl-ACP (n-C18:0ACP) in the cytosol. Enoyl-[acyl-carrier-protein] reductase (NADH) (n-C18:0) (EC 1.3.1.9), encoded by WP_025053210.1.
- H+ + NADPH + Trans-octadec-2-enoyl-[acyl-carrier protein] => NADP+ + Octadecanoyl-ACP (n-C18:0ACP) in the cytosol. Enoyl-[acyl-carrier-protein] reductase (NADPH) (n-C18:0) (EC 1.3.1.10), encoded by WP_025053210.1.
- Acyl carrier protein + ATP + Tetradecenoate (n-C14:1) => AMP + Diphosphate + Cis-tetradec-7-enoyl-[acyl-carrier protein] (n-C14:1) in the cytosol. Acyl-[acyl-carrier-protein] synthetase  (n-C14:1) (EC 6.2.1.20), no gene assigned.
- H+ + Malonyl-[acyl-carrier protein] + Cis-tetradec-7-enoyl-[acyl-carrier protein] (n-C14:1) => 3-oxo-cis-palm-9-eoyl-[acyl-carrier protein] + Acyl carrier protein + CO2 in the cytosol. 3-oxoacyl-[acyl-carrier-protein] synthase (n-C16:1) (EC 2.3.1.41), encoded by WP_025050779.1 or WP_025052680.1 or WP_025052990.1 or WP_025053178.1.
- 3-oxo-cis-palm-9-eoyl-[acyl-carrier protein] + H+ + NADPH => (R)-3-hydroxy-cis-palm-9-eoyl-[acyl-carrier protein] + NADP+ in the cytosol. 3-oxoacyl-[acyl-carrier-protein] reductase (n-C16:1) (EC 1.1.1.100), encoded by WP_025050644.1 or WP_025051663.1 or WP_025052677.1 or WP_025053339.1 or WP_025053357.1.
- (R)-3-hydroxy-cis-palm-9-eoyl-[acyl-carrier protein] => H2O + Trans-3-cis-9-palmitoleoyl-[acyl-carrier protein] in the cytosol. 3-hydroxyacyl-[acyl-carrier-protein] dehydratase (n-C16:1) (EC 4.2.1.61), encoded by WP_025050783.1 or WP_025052848.1.
- H+ + NADH + Trans-3-cis-9-palmitoleoyl-[acyl-carrier protein] => Cis-hexadec-9-enoyl-[acyl-carrier protein] (n-C16:1) + NAD+ in the cytosol. Enoyl-[acyl-carrier-protein] reductase (NADH) (n-C16:1) (EC 1.3.1.9), encoded by WP_025053210.1.
- H+ + Cis-hexadec-9-enoyl-[acyl-carrier protein] (n-C16:1) + Malonyl-[acyl-carrier protein] => 3-oxo-cis-vacc-11-enoyl-[acyl-carrier protein] + Acyl carrier protein + CO2 in the cytosol. 3-oxoacyl-[acyl-carrier-protein] synthase (n-C18:1) (EC 2.3.1.179), encoded by WP_025050779.1 or WP_025052680.1 or WP_025052990.1 or WP_025053178.1.
- 3-oxo-cis-vacc-11-enoyl-[acyl-carrier protein] + H+ + NADPH => (R)-3-hydroxy-cis-vacc-11-enoyl-[acyl-carrier protein] + NADP+ in the cytosol. 3-oxoacyl-[acyl-carrier-protein] reductase (n-C18:1) (EC 1.1.1.100), encoded by WP_025050644.1 or WP_025051663.1 or WP_025052677.1 or WP_025053339.1 or WP_025053357.1.
- (R)-3-hydroxy-cis-vacc-11-enoyl-[acyl-carrier protein] => H2O + Trans-3-cis-11-vacceoyl-[acyl-carrier protein] in the cytosol. 3-hydroxyacyl-[acyl-carrier-protein] dehydratase (n-C18:1) (EC 4.2.1.61), encoded by WP_025050783.1 or WP_025052848.1.
- H+ + NADH + Trans-3-cis-11-vacceoyl-[acyl-carrier protein] => NAD+ + Cis-octadec-11-enoyl-[acyl-carrier protein] (n-C18:1) in the cytosol. Enoyl-[acyl-carrier-protein] reductase (NADH) (n-C18:1) (EC 1.3.1.9), encoded by WP_025053210.1.
- H+ + NADPH + Trans-3-cis-11-vacceoyl-[acyl-carrier protein] => NADP+ + Cis-octadec-11-enoyl-[acyl-carrier protein] (n-C18:1) in the cytosol. Enoyl-[acyl-carrier-protein] reductase (NADPH) (n-C18:1) (EC 1.3.1.10), encoded by WP_025053210.1.
- Acyl carrier protein + ATP + Octadecanoate (n-C18:0) => AMP + Octadecanoyl-ACP (n-C18:0ACP) + Diphosphate in the cytosol. Acyl-[acyl-carrier-protein] synthetase  (n-C18:0) (EC 6.2.1.20), no gene assigned.
- Acyl carrier protein + ATP + Dodecanoate (n-C12:0) => AMP + Dodecanoyl-ACP (n-C12:0ACP) + Diphosphate in the cytosol. Acyl-[acyl-carrier-protein] synthetase  (n-C12:0) (EC 6.2.1.), no gene assigned.
- Acyl carrier protein + ATP + Decanoate (n-C10:0) => AMP + Decanoyl-ACP (n-C10:0ACP) + Diphosphate in the cytosol. Acyl-[acyl-carrier-protein] synthetase  (n-C10:0) (EC 6.2.1.20), no gene assigned.
- Acyl carrier protein + ATP + Octanoate (n-C8:0) => AMP + Octanoyl-ACP (n-C8:0ACP) + Diphosphate in the cytosol. Acyl-[acyl-carrier-protein] synthetase  (n-C8:0) (EC 6.2.1.), no gene assigned.
- H+ + NADPH + Trans-3-cis-9-palmitoleoyl-[acyl-carrier protein] => Cis-hexadec-9-enoyl-[acyl-carrier protein] (n-C16:1) + NADP+ in the cytosol. Enoyl-[acyl-carrier-protein] reductase (NADPH) (n-C16:1) (EC 1.3.1.10), encoded by WP_025053210.1.
- H+ + NADPH + Trans-Hexadec-2-enoyl-[acyl-carrier protein] => NADP+ + Palmitoyl-ACP (n-C16:0ACP) in the cytosol. Enoyl-[acyl-carrier-protein] reductase (NADPH) (n-C16:0) (EC 1.3.1.10), encoded by WP_025053210.1.
- H+ + NADPH + Trans-Tetradec-2-enoyl-[acyl-carrier protein] => Myristoyl-ACP (n-C14:0ACP) + NADP+ in the cytosol. Enoyl-[acyl-carrier-protein] reductase (NADPH) (n-C14:0) (EC 2.3.1.86), encoded by WP_025053210.1.
- H+ + NADPH + Trans-Dodec-2-enoyl-[acyl-carrier protein] => Dodecanoyl-ACP (n-C12:0ACP) + NADP+ in the cytosol. Enoyl-[acyl-carrier-protein] reductase (NADPH) (n-C12:0) (EC 2.3.1.86), encoded by WP_025053210.1.
- H+ + NADPH + Trans-Dec-2-enoyl-[acyl-carrier protein] => Decanoyl-ACP (n-C10:0ACP) + NADP+ in the cytosol. Enoyl-[acyl-carrier-protein] reductase (NADPH) (n-C10:0) (EC 2.3.1.86), encoded by WP_025053210.1.
- Trans-Dec-2-enoyl-[acyl-carrier protein] <=> Cis-dec-3-enoyl-[acyl-carrier protein] (n-C10:1) in the cytosol. Trans-2-decenoyl-ACP isomerase, encoded by WP_025050783.1 or WP_025052848.1.
- Cis-dec-3-enoyl-[acyl-carrier protein] (n-C10:1) + H+ + Malonyl-[acyl-carrier protein] => 3-oxo-cis-dodec-5-enoyl-[acyl-carrier protein] + Acyl carrier protein + CO2 in the cytosol. 3-oxoacyl-[acyl-carrier-protein] synthase (n-C12:1) (EC 2.3.1.41), encoded by WP_025050779.1 or WP_025052680.1 or WP_025052990.1 or WP_025053178.1.
- 3-oxo-cis-dodec-5-enoyl-[acyl-carrier protein] + H+ + NADPH => (R)-3-hydroxy-cis-dodec-5-enoyl-[acyl-carrier protein] + NADP+ in the cytosol. 3-oxoacyl-[acyl-carrier-protein] reductase (n-C12:1) (EC 1.1.1.100), encoded by WP_025050644.1 or WP_025051663.1 or WP_025052677.1 or WP_025053339.1 or WP_025053357.1.
- (R)-3-hydroxy-cis-dodec-5-enoyl-[acyl-carrier protein] => H2O + Trans-3-cis-5-dodecenoyl-[acyl-carrier protein] in the cytosol. 3-hydroxyacyl-[acyl-carrier-protein] dehydratase (n-C12:1) (EC 4.2.1.61), encoded by WP_025050783.1 or WP_025052848.1.
- H+ + NADH + Trans-3-cis-5-dodecenoyl-[acyl-carrier protein] => Cis-dodec-5-enoyl-[acyl-carrier protein] (n-C12:1) + NAD+ in the cytosol. Enoyl-[acyl-carrier-protein] reductase (NADH) (n-C12:1) (EC 1.3.1.9), encoded by WP_025053210.1.
- Cis-dodec-5-enoyl-[acyl-carrier protein] (n-C12:1) + H+ + Malonyl-[acyl-carrier protein] => 3-oxo-cis-myristol-7-eoyl-[acyl-carrier protein] + Acyl carrier protein + CO2 in the cytosol. 3-oxoacyl-[acyl-carrier-protein] synthase (n-C14:1) (EC 2.3.1.41), encoded by WP_025050779.1 or WP_025052680.1 or WP_025052990.1 or WP_025053178.1.
- 3-oxo-cis-myristol-7-eoyl-[acyl-carrier protein] + H+ + NADPH => (R)-3-hydroxy-cis-myristol-7-eoyl-[acyl-carrier protein] + NADP+ in the cytosol. 3-oxoacyl-[acyl-carrier-protein] reductase (n-C14:1) (EC 1.1.1.100), encoded by WP_025050644.1 or WP_025051663.1 or WP_025052677.1 or WP_025053339.1 or WP_025053357.1.
- (R)-3-hydroxy-cis-myristol-7-eoyl-[acyl-carrier protein] => H2O + Trans-3-cis-7-myristoleoyl-[acyl-carrier protein] in the cytosol. 3-hydroxyacyl-[acyl-carrier-protein] dehydratase (n-C14:1) (EC 4.2.1.61), encoded by WP_025050783.1 or WP_025052848.1.
- H+ + NADH + Trans-3-cis-7-myristoleoyl-[acyl-carrier protein] => NAD+ + Cis-tetradec-7-enoyl-[acyl-carrier protein] (n-C14:1) in the cytosol. Enoyl-[acyl-carrier-protein] reductase (NADH) (n-C14:1) (EC 1.3.1.9), encoded by WP_025053210.1.
- H+ + NADPH + Trans-3-cis-7-myristoleoyl-[acyl-carrier protein] => NADP+ + Cis-tetradec-7-enoyl-[acyl-carrier protein] (n-C14:1) in the cytosol. Enoyl-[acyl-carrier-protein] reductase (NADPH) (n-C14:1) (EC 1.3.1.10), encoded by WP_025053210.1.
- H+ + NADPH + Trans-3-cis-5-dodecenoyl-[acyl-carrier protein] => Cis-dodec-5-enoyl-[acyl-carrier protein] (n-C12:1) + NADP+ in the cytosol. Enoyl-[acyl-carrier-protein] reductase (NADPH) (n-C12:1) (EC 1.3.1.10), encoded by WP_025053210.1.
- H+ + NADPH + Trans-Oct-2-enoyl-[acyl-carrier protein] => NADP+ + Octanoyl-ACP (n-C8:0ACP) in the cytosol. Enoyl-[acyl-carrier-protein] reductase (NADPH) (n-C8:0) (EC 2.3.1.86), encoded by WP_025053210.1.
- H+ + NADPH + Trans-Hex-2-enoyl-[acyl-carrier protein] => Hexanoyl-ACP (n-C6:0ACP) + NADP+ in the cytosol. Enoyl-[acyl-carrier-protein] reductase (NADPH) (n-C6:0) (EC 2.3.1.86), encoded by WP_025053210.1.
- But-2-enoyl-[acyl-carrier protein] + H+ + NADPH => Butyryl-ACP (n-C4:0ACP) + NADP+ in the cytosol. Enoyl-[acyl-carrier-protein] reductase (NADPH) (n-C4:0) (EC 2.3.1.86), encoded by WP_025053210.1.
- 2 D-Alanine + ATP <=> ADP + D-Alanyl-D-alanine + H+ + Phosphate in the cytosol. D-alanine-D-alanine ligase (reversible) (EC 6.3.2.4), encoded by WP_037971140.1.
- D-Alanyl-D-alanine + ATP + UDP-N-acetylmuramoyl-L-alanyl-D-gamma-glutamyl-meso-2,6-diaminopimelate => ADP + H+ + Phosphate + UDP-N-acetylmuramoyl-L-alanyl-D-glutamyl-meso-2,6-diaminopimeloyl-D-alanyl-D-alanine in the cytosol. UDP-N-acetylmuramoyl-L-alanyl-D-glutamyl-meso-2,6-diaminopimeloyl-D-alanyl-D-alanine synthetase (EC 6.3.2.10), encoded by WP_025053396.1.
- Undecaprenyl phosphate + UDP-N-acetylmuramoyl-L-alanyl-D-glutamyl-meso-2,6-diaminopimeloyl-D-alanyl-D-alanine => Undecaprenyl-diphospho-N-acetylmuramoyl-L-alanyl-D-glutamyl-meso-2,6-diaminopimeloyl-D-alanyl-D-alanine + UMP in the cytosol. Phospho-N-acetylmuramoyl-pentapeptide-transferase (meso-2,6-diaminopimelate) (EC 2.7.8.13), encoded by WP_025053395.1.
- UDP-N-acetyl-D-glucosamine + Undecaprenyl-diphospho-N-acetylmuramoyl-L-alanyl-D-glutamyl-meso-2,6-diaminopimeloyl-D-alanyl-D-alanine => H+ + Undecaprenyl-diphospho-N-acetylmuramoyl-(N-acetylglucosamine)-L-ala-D-glu-meso-2,6-diaminopimeloyl-D-ala-D-ala + UDP in the cytosol. UDP-N-acetylglucosamine-N-acetylmuramyl-(pentapeptide)pyrophosphoryl-undecaprenol N-acetylglucosamine transferase (EC 2.4.1.227), encoded by WP_025053389.1.
- Ethanolamine => Acetaldehyde + Ammonium in the cytosol. Ethanolamine ammonia-lyase (EC 4.3.1.7), no gene assigned.
- ATP [cytosol] + CoA [cytosol] + Decanoate (n-C10:0) [periplasm] + H+ [periplasm] => AMP [cytosol] + Decanoyl-CoA (n-C10:0CoA) [cytosol] + H+ [cytosol] + Diphosphate [cytosol]. Fatty-acid-CoA ligase (decanoate transport via vectoral Co-A coupling), encoded by WP_025050847.1 or WP_025051246.1 or WP_025052937.1 or WP_025053571.1.
- Decanoyl-CoA (n-C10:0CoA) + H2O => CoA + Decanoate (n-C10:0) + H+ in the cytosol. Fatty-acid-CoA thioesterase (decanoate) (EC 3.1.2.2), encoded by WP_025051303.1.
- ATP [cytosol] + CoA [cytosol] + Dodecanoate (n-C12:0) [periplasm] + H+ [periplasm] => AMP [cytosol] + Dodecanoyl-CoA (n-C12:0CoA) [cytosol] + H+ [cytosol] + Diphosphate [cytosol]. Fatty-acid-CoA ligase (dodecanoate transport via vectoral Co-A coupling), encoded by WP_025050847.1 or WP_025051246.1 or WP_025052937.1 or WP_025053571.1.
- Dodecanoyl-CoA (n-C12:0CoA) + H2O => CoA + Dodecanoate (n-C12:0) + H+ in the cytosol. Fatty-acid-CoA thioesterase (dodecanoate) (EC 3.1.2.2), encoded by WP_025051303.1.
- ATP [cytosol] + CoA [cytosol] + H+ [periplasm] + Tetradecanoate (n-C14:0) [periplasm] => AMP [cytosol] + H+ [cytosol] + Diphosphate [cytosol] + Tetradecanoyl-CoA (n-C14:0CoA) [cytosol]. Fatty-acid-CoA ligase (tetradecanoate transport via vectoral Co-A coupling), encoded by WP_025050847.1 or WP_025051246.1 or WP_025052937.1 or WP_025053571.1.
- H2O + Tetradecanoyl-CoA (n-C14:0CoA) => CoA + H+ + Tetradecanoate (n-C14:0) in the cytosol. Fatty-acid-CoA thioesterase (tetradecanoate) (EC 3.1.2.2), encoded by WP_025051303.1.
- ATP [cytosol] + CoA [cytosol] + H+ [periplasm] + Tetradecenoate (n-C14:1) [periplasm] => AMP [cytosol] + H+ [cytosol] + Diphosphate [cytosol] + Tetradecenoyl-CoA (n-C14:1CoA) [cytosol]. Fatty-acid-CoA ligase (tetradecenoate transport via vectoral Co-A coupling), encoded by WP_025050847.1 or WP_025051246.1 or WP_025052937.1 or WP_025053571.1.
- H2O + Tetradecenoyl-CoA (n-C14:1CoA) => CoA + H+ + Tetradecenoate (n-C14:1) in the cytosol. Fatty-acid-CoA thioesterase (tetradecenoate), encoded by WP_025051303.1.
- ATP [cytosol] + CoA [cytosol] + H+ [periplasm] + Hexadecanoate (n-C16:0) [periplasm] => AMP [cytosol] + H+ [cytosol] + Palmitoyl-CoA (n-C16:0CoA) [cytosol] + Diphosphate [cytosol]. Fatty-acid-CoA ligase (hexadecanoate transport via vectoral Co-A coupling), encoded by WP_025050847.1 or WP_025051246.1 or WP_025052937.1 or WP_025053571.1.
- H2O + Palmitoyl-CoA (n-C16:0CoA) => CoA + H+ + Hexadecanoate (n-C16:0) in the cytosol. Fatty-acid-CoA thioesterase (hexadecanoate) (EC 3.1.2.22), encoded by WP_025051303.1.
- ATP [cytosol] + CoA [cytosol] + H+ [periplasm] + Hexadecenoate (n-C16:1) [periplasm] => AMP [cytosol] + H+ [cytosol] + Hexadecenoyl-CoA (n-C16:1CoA) [cytosol] + Diphosphate [cytosol]. Fatty-acid-CoA ligase (hexadecenoate transport via vectoral Co-A coupling), encoded by WP_025050847.1 or WP_025051246.1 or WP_025052937.1 or WP_025053571.1.
- H2O + Hexadecenoyl-CoA (n-C16:1CoA) => CoA + H+ + Hexadecenoate (n-C16:1) in the cytosol. Fatty-acid-CoA thioesterase (hexadecenoate), encoded by WP_025051303.1.
- ATP [cytosol] + CoA [cytosol] + H+ [periplasm] + Octadecanoate (n-C18:0) [periplasm] => AMP [cytosol] + H+ [cytosol] + Diphosphate [cytosol] + Stearoyl-CoA (n-C18:0CoA) [cytosol]. Fatty-acid-CoA ligase (octadecanoate transport via vectoral Co-A coupling), encoded by WP_025050847.1 or WP_025051246.1 or WP_025052937.1 or WP_025053571.1.
- H2O + Stearoyl-CoA (n-C18:0CoA) => CoA + H+ + Octadecanoate (n-C18:0) in the cytosol. Fatty-acid-CoA thioesterase (octadecanoate) (EC 3.1.2.2), encoded by WP_025051303.1.
- ATP [cytosol] + CoA [cytosol] + H+ [periplasm] + Octadecenoate (n-C18:1) [periplasm] => AMP [cytosol] + H+ [cytosol] + Octadecenoyl-CoA (n-C18:1CoA) [cytosol] + Diphosphate [cytosol]. Fatty-acid-CoA ligase (octadecenoate transport via vectoral Co-A coupling), encoded by WP_025050847.1 or WP_025051246.1 or WP_025052937.1 or WP_025053571.1.
- H2O + Octadecenoyl-CoA (n-C18:1CoA) => CoA + H+ + Octadecenoate (n-C18:1) in the cytosol. Fatty-acid-CoA thioesterase (octadecenoate), encoded by WP_025051303.1.
- ATP [cytosol] + CoA [cytosol] + H+ [periplasm] + Hexanoate (n-C6:0) [periplasm] => AMP [cytosol] + H+ [cytosol] + Hexanoyl-CoA (n-C6:0CoA) [cytosol] + Diphosphate [cytosol]. Fatty-acid-CoA ligase (hexanoate transport via vectoral Co-A coupling), encoded by WP_025050847.1 or WP_025051246.1 or WP_025052937.1 or WP_025053571.1.
- H2O + Hexanoyl-CoA (n-C6:0CoA) => CoA + H+ + Hexanoate (n-C6:0) in the cytosol. Fatty-acid-CoA thioesterase (hexanoate), encoded by WP_025051303.1.
- ATP [cytosol] + CoA [cytosol] + H+ [periplasm] + Octanoate (n-C8:0) [periplasm] => AMP [cytosol] + H+ [cytosol] + Octanoyl-CoA (n-C8:0CoA) [cytosol] + Diphosphate [cytosol]. Fatty-acid-CoA ligase (octanoate transport via vectoral Co-A coupling), encoded by WP_025050847.1 or WP_025051246.1 or WP_025052937.1 or WP_025053571.1.
- H2O + Octanoyl-CoA (n-C8:0CoA) => CoA + H+ + Octanoate (n-C8:0) in the cytosol. Fatty-acid-CoA thioesterase (octanoate), encoded by WP_025051303.1.
- Acetyl-CoA + D-Glucosamine 1-phosphate => N-Acetyl-D-glucosamine 1-phosphate + CoA + H+ in the cytosol. Glucosamine-1-phosphate N-acetyltransferase (EC 2.3.1.157), encoded by WP_025053323.1.
- N-Acetyl-D-glucosamine 1-phosphate + H+ + UTP => Diphosphate + UDP-N-acetyl-D-glucosamine in the cytosol. UDP-N-acetylglucosamine diphosphorylase (EC 2.7.7.23), encoded by WP_025053323.1.
- Phosphoenolpyruvate + UDP-N-acetyl-D-glucosamine => Phosphate + UDP-N-acetyl-3-O-(1-carboxyvinyl)-D-glucosamine in the cytosol. UDP-N-acetylglucosamine 1-carboxyvinyltransferase (EC 2.5.1.7), encoded by WP_025050296.1.
- H+ + NADPH + UDP-N-acetyl-3-O-(1-carboxyvinyl)-D-glucosamine => NADP+ + UDP-N-acetylmuramate in the cytosol. UDP-N-acetylenolpyruvoylglucosamine reductase (EC 1.3.1.98), encoded by WP_025053383.1.
- L-Alanine + ATP + UDP-N-acetylmuramate => ADP + H+ + Phosphate + UDP-N-acetylmuramoyl-L-alanine in the cytosol. UDP-N-acetylmuramoyl-L-alanine synthetase (EC 6.3.2.8), encoded by WP_025053388.1.
- ATP + D-Glutamate + UDP-N-acetylmuramoyl-L-alanine => ADP + H+ + Phosphate + UDP-N-acetylmuramoyl-L-alanyl-D-glutamate in the cytosol. UDP-N-acetylmuramoyl-L-alanyl-D-glutamate synthetase (EC 6.3.2.9), encoded by WP_025053393.1.
- Meso-2,6-Diaminoheptanedioate + ATP + UDP-N-acetylmuramoyl-L-alanyl-D-glutamate => ADP + H+ + Phosphate + UDP-N-acetylmuramoyl-L-alanyl-D-gamma-glutamyl-meso-2,6-diaminopimelate in the cytosol. UDP-N-acetylmuramoyl-L-alanyl-D-glutamyl-meso-2,6-diaminopimelate synthetase (EC 6.3.2.13), encoded by WP_025053397.1.
- CTP + D-Glucose 1-phosphate + H+ <=> Diphosphate + CDP-glucose in the cytosol. Alpha-D-glucose cytidylyltransferase (EC 2.7.7.33), no gene assigned.
- CDP-glucose => H2O + CDP-4-dehydro-6-deoxy-D-glucose in the cytosol. CDP glucose 4 6 dehydratase (EC 4.2.1.45), no gene assigned.
- H+ + NADH + CDP-4-dehydro-6-deoxy-D-glucose => H2O + NAD+ + CDP-4-dehydro-3-6-dideoxy-D-glucose in the cytosol. CDP 4 dehydro 6 deoxyglucose reductase, no gene assigned.
- H+ + NADH + CDP-4-dehydro-3-6-dideoxy-D-glucose => NAD+ + CDP-abequose in the cytosol. CDP abequose synthase, no gene assigned.
- DTTP + D-Glucose 1-phosphate + H+ => DTDPglucose + Diphosphate in the cytosol. Glucose-1-phosphate thymidylyltransferase (EC 2.7.7.24), encoded by WP_025051862.1.
- DTDPglucose => DTDP-4-dehydro-6-deoxy-D-glucose + H2O in the cytosol. DTDPglucose 4,6-dehydratase (EC 4.2.1.46), encoded by WP_025051852.1 or WP_025051860.1.
- DTDP-4-dehydro-6-deoxy-D-glucose => DTDP-4-dehydro-6-deoxy-L-mannose in the cytosol. DTDP-4-dehydrorhamnose 3,5-epimerase (EC 5.1.3.13), encoded by WP_081780993.1.
- DTDP-4-dehydro-6-deoxy-L-mannose + H+ + NADPH => DTDP-L-rhamnose + NADP+ in the cytosol. DTDP-4-dehydrorhamnose reductase (EC 1.1.1.133), encoded by WP_025051861.1.
- D-Glucose 1-phosphate + H+ + UTP => Diphosphate + UDPglucose in the cytosol. UTP-glucose-1-phosphate uridylyltransferase (irreversible) (EC 2.7.7.9), encoded by WP_025051743.1 or WP_025052340.1.
- H2O + 2 NAD+ + UDPglucose => 3 H+ + 2 NADH + UDP-D-glucuronate in the cytosol. UDPglucose 6-dehydrogenase (EC 1.1.1.22), encoded by WP_025050965.1 or WP_025052097.1.
- D-Fructose 6-phosphate + L-Glutamine => D-Glucosamine 6-phosphate + L-Glutamate in the cytosol. Glutamine-fructose-6-phosphate transaminase (EC 2.6.1.16), encoded by WP_025053324.1.
- D-Glucosamine 1-phosphate <=> D-Glucosamine 6-phosphate in the cytosol. Phosphoglucosamine mutase (EC 5.4.2.10), encoded by WP_025053422.1.
- D-Glutamate <=> L-Glutamate in the cytosol. Glutamate racemase (EC 5.1.1.3), encoded by WP_025053237.1.
- GDP + H+ + D-Mannose 1-phosphate => GDP-D-mannose + Phosphate in the cytosol. Mannose-1-phosphate guanylyltransferase (GDP) (EC 2.7.7.22), encoded by WP_037970830.1.
- GDP-D-mannose + H2O => GDP + H+ + D-Mannose in the cytosol. GDP-mannose mannosyl hydrolase, no gene assigned.
- H2O + Two disacharide linked murein units, pentapeptide crosslinked tetrapeptide (A2pm->D-ala) (middle of chain) => D-Alanine + Two disacharide linked murein units, tetrapeptide corsslinked tetrapeptide (A2pm->D-ala) (middle of chain) in the extracellular space. Murein D,D-carboxypeptidase (murein5px4p) (periplasm) (EC 3.4.16.4), encoded by WP_025051423.1.
- H2O + Three disacharide linked murein units (pentapeptide crosslinked tetrapeptide (A2pm->D-ala) tetrapeptide corsslinked tetrapeptide (A2pm->D-ala)) (middle of chain) => D-Alanine + Three disacharide linked murein units (tetrapeptide crosslinked tetrapeptide (A2pm->D-ala) & tetrapeptide corsslinked tetrapeptide (A2pm->D-ala)) (middle of chain) in the extracellular space. Murein D,D-carboxypeptidase (murein5px4px4p) (periplasm) (EC 3.4.16.4), encoded by WP_025051423.1.
- H2O + Two linked disacharide pentapeptide murein units (uncrosslinked, middle of chain) => D-Alanine + Two linked disacharide pentapeptide and tetrapeptide murein units (uncrosslinked, middle of chain) in the extracellular space. Murein D,D-carboxypeptidase (murein5p5p) (periplasm) (EC 3.4.16.4), encoded by WP_025051423.1.
- H2O + Two linked disacharide pentapeptide and tetrapeptide murein units (uncrosslinked, middle of chain) => D-Alanine + Two linked disacharide tetrapeptide murein units (uncrosslinked, middle of chain) in the extracellular space. Murein D,D-carboxypeptidase (murein5p4p) (periplasm) (EC 3.4.16.4), encoded by WP_025051423.1.
- H2O + Two linked disacharide pentapeptide and tripeptide murein units (uncrosslinked, middle of chain) => D-Alanine + Two linked disacharide tetrapeptide and tripeptide murein units (uncrosslinked, middle of chain) in the extracellular space. Murein D,D-carboxypeptidase (murein5p3p) (periplasm) (EC 3.4.16.4), encoded by WP_025051423.1.
- H2O + 1D-myo-Inositol 1-phosphate => Myo-Inositol + Phosphate in the cytosol. Myo-inositol 1-phosphatase (EC 3.1.3.25), encoded by WP_025050191.1 or WP_025050407.1 or WP_025052308.1 or WP_025053612.1.
- Acetyl-CoA + Undecaprenyl diphosphate galactose-rhamnose-mannose-abequose => CoA + Undecaprenyl diphosphate galactose-rhamnose-mannose-abequose-acetyl in the cytosol. O-antigen Acetyl-Transferase, no gene assigned.
- H2O + Undecaprenyl diphosphate => H+ + Phosphate + Undecaprenyl phosphate in the cytosol. Undecaprenyl-diphosphatase, encoded by WP_025051694.1.
- Undecaprenyl phosphate + Uridine 5''-diphospho-{beta}-4-deoxy-4-amino-L-arabinose => Undecaprenyl phosphate-4-amino-4-deoxy-L-arabinose + UDP in the cytosol. Undecaprenyl phosphate 4-amino-4-deoxy L-arabinose synthase, no gene assigned.